Amino acid metabolism > biosynthesis > serine family > non-photorespiratory serine > phosphoserine phosphatase
Oryza brachyantha, MapMan bin assignment (PLAZA 5.0)

Identifier: 4.1.4.1.3
Parent bin: Amino acid metabolism > biosynthesis > serine family > non-photorespiratory serine

Genes assigned to this bin (2):
- LOC102706980 (phosphoserine phosphatase, chloroplastic)
- OB05G14180
